A KEGG organism pathway
Organism: Hemicordylus capensis (graceful crag lizard) (Eukaryotes > Animals > Reptiles > Squamata)
Projected from a reference pathway through KEGG orthologs, so not all of it need apply to this organism.

## Genes
  128329096: C-C chemokine receptor type 5-like [K04180]
  128329097: C-C chemokine receptor type 5-like [K04180]
  128329099: C-C chemokine receptor type 2-like [K04180]
  128331905: C-C chemokine receptor type 5-like [K04180]
  CXCR4 (128341052): C-X-C chemokine receptor type 4 [K04189]
  128342825: uncharacterized protein LOC128342825 [K06454]
  128342385: hepatic lectin-like [K06563]
  128345832: hepatic lectin-like [K06563]
  128345848: hepatic lectin-like isoform X1 [K06563]
  128348097: LOW QUALITY PROTEIN: CD209 antigen-like protein D [K06563]
  128348109: hepatic lectin-like [K06563]

The pathway described above: Virion - Human immunodeficiency virus - Hemicordylus capensis (graceful crag lizard)
KEGG pathway hcg03260
Class: Genetic Information Processing > Information processing in viruses
